MapMan bin: RNA processing > messenger ribonucleoparticle (mRNP) export > TREX/THO mRNP trafficking complex > regulatory mRNA export factor (ZC11A)
Species: Miscanthus sinensis
Database: MapMan bin assignment (PLAZA 5.0)
Identifier: 16.10.1.6
Parent bin: RNA processing > messenger ribonucleoparticle (mRNP) export > TREX/THO mRNP trafficking complex

Genes assigned to this bin (6):
Misin11G253100, Misin12G270200, Misin16G068100, Misin17G081200, MisinT017000, MisinT017300
